C5-Branched dibasic acid metabolism - Halobacterium noricense
KEGG pathway hno00660
Organism: Halobacterium noricense (Prokaryotes > Archaea > Methanobacteriota > Halobacterium)
The steps and any description are KEGG's general ones. This genome's genes are matched to them by orthology.
Class: Metabolism > Carbohydrate metabolism

Isoleucine biosynthesis, pyruvate => 2-oxobutanoate (module M00535, complete in this genome)
(1) Pyruvate => (R)-2-Methylmalate. Acetyl-CoA + Pyruvate + H2O <=> (R)-2-Methylmalate + CoA (R07399, EC 2.3.3.21). Catalysed by (R)-citramalate synthase: LT974_01955.
(2) (R)-2-Methylmalate <=> 2-Methylmaleate. (R)-2-Methylmalate <=> 2-Methylmaleate + H2O (R03896, EC 4.2.1.35). Catalysed by 3-isopropylmalate/(R)-2-methylmalate dehydratase large subunit: leuC (LT974_12405); 3-isopropylmalate/(R)-2-methylmalate dehydratase small subunit: leuD (LT974_12410).
(3) 2-Methylmaleate <=> D-erythro-3-Methylmalate. 2-Methylmaleate + H2O <=> D-erythro-3-Methylmalate (R03898, EC 4.2.1.35). Catalysed by 3-isopropylmalate/(R)-2-methylmalate dehydratase large subunit: leuC; 3-isopropylmalate/(R)-2-methylmalate dehydratase small subunit: leuD.
(4) D-erythro-3-Methylmalate <=> 2-Oxobutanoate. 2-Oxobutanoate + CO2 + NADH + H+ <=> D-erythro-3-Methylmalate + NAD+ (R00994, EC 1.1.1.85). Catalysed by 3-isopropylmalate dehydrogenase: LT974_12415.

Further reactions
Pyruvate => (S)-2-Acetolactate. (S)-2-Acetolactate + CO2 <=> 2 Pyruvate (R00226, EC 2.2.1.6). Catalysed by acetolactate synthase I/II/III large subunit: LT974_07830, ilvB (LT974_12385); acetolactate synthase I/III small subunit: ilvN (LT974_12390).
Itaconate <=> Itaconyl-CoA. ATP + Itaconate + CoA <=> ADP + Orthophosphate + Itaconyl-CoA (R02404, EC 6.2.1.5). Catalysed by succinyl-CoA synthetase alpha subunit: sucD (LT974_11190); succinyl-CoA synthetase beta subunit: sucC (LT974_11185).

Modules complete in this genome
Isoleucine biosynthesis, pyruvate => 2-oxobutanoate (M00535)
